Organism: Corynebacterium pelargi. Proteins placed by automatic annotation (unreviewed entries).

Other members. Genes: lspA (CPELA_03870, A0A410W7X4)

Pathway: lipoprotein biosynthesis (signal peptide cleavage) (protein modification) in Corynebacterium pelargi.
